Gluconeogenesis in Clostridium acetireducens DSM 10703

Class: Carbohydrate biosynthesis. Proteins placed by automatic annotation (unreviewed entries).

Member: fructose-bisphosphatase (EC 3.1.3.11). Genes: fbp (CLOACE_16970, A0A1E8EXH2)
  beta-D-fructose 1,6-bisphosphate + H2O = beta-D-fructose 6-phosphate + phosphate [RHEA:11064]
Member: glucose-6-phosphate isomerase (EC 5.3.1.9). Genes: pgi (CLOACE_11300, A0A1E8EZT0)
  alpha-D-glucose 6-phosphate = beta-D-fructose 6-phosphate [RHEA:11816]
Member: triose-phosphate isomerase (EC 5.3.1.1). Genes: tpiA (CLOACE_20580, A0A1E8EWB3)
  D-glyceraldehyde 3-phosphate = dihydroxyacetone phosphate [RHEA:18585]
Member: L-serine ammonia-lyase (EC 4.3.1.17). Genes: sdhB (CLOACE_19070, A0A1E8EXG8)
  L-serine = pyruvate + NH4(+) [RHEA:19169]
Member: pyruvate carboxylase (EC 6.4.1.1). Genes: cfiB (CLOACE_02530, A0A1E8F1B2)
  hydrogencarbonate + pyruvate + ATP = oxaloacetate + ADP + phosphate + H(+) [RHEA:20844]
